A KEGG organism pathway
Organism: Plasmodium malariae (Eukaryotes > Protists > Alveolates > Apicomplexans)
The steps and any description are KEGG's general ones. This genome's genes are matched to them by orthology.

Interactions and regulation (reference wiring, genes placed by orthology):
  NFS activates PMUG01_13016400 [TST].
  PMUG01_13016400 [TST] activates PMUG01_11020800 [MOCS3].
  NCS6 activates NCS2.
  NFS activates PMUG01_11020800 [MOCS3].
  URM1 activates PMUG01_11020800 [MOCS3].

Genes:
  NFS (PMUG01_02021800): cysteine desulfurase, putative [K04487; EC 2.8.1.7]
  PMUG01_13016400: rhodanese like protein, putative [K01011; EC 2.8.1.1, 2.8.1.2]
  URM1 (PMUG01_09047500): ubiquitin-related modifier 1, putative [K12161]
  PMUG01_11020800: ubiquitin-activating enzyme, putative [K11996; EC 2.7.7.80, 2.8.1.11]
  NCS6 (PMUG01_11050600): cytoplasmic tRNA 2-thiolation protein 1, putative [K14168; EC 2.7.7.-]
  NCS2 (PMUG01_12076000): cytoplasmic tRNA 2-thiolation protein 2, putative [K14169]

The pathway described above: Sulfur relay system - Plasmodium malariae
KEGG pathway pmal04122
Class: Genetic Information Processing > Folding, sorting and degradation
